Organism: Spirodela polyrhiza
Source: MapMan bin assignment (MapMan store resource 545)

Component SWIB (4):
spipo11g0002400, spipo2g0095000, spipo3g0105700, spipo9g0019300

MapMan bin: Chromatin organisation > organelle machinery > SWI-B chromatin-remodeling complexes
Identifier: 12.7.1
Parent bin: Chromatin organisation > organelle machinery
Child terms with annotated genes: Chromatin organisation > organelle machinery > SWI-B chromatin-remodeling complexes > component SWIB (4)
